Organism: Microbacterium pseudoresistens. Proteins placed by automatic annotation (unreviewed entries).

Sub-pathway: UMP from uracil
Step 1 of 1: uracil phosphoribosyltransferase (EC 2.4.2.9). Genes: upp (BKA02_000610, A0A7Y9EUZ8)
  UMP + diphosphate = 5-phospho-alpha-D-ribose 1-diphosphate + uracil [RHEA:13017]

Pathway: UMP biosynthesis via salvage pathway (pyrimidine metabolism) in Microbacterium pseudoresistens.
